L-homocysteine biosynthesis in Zymoseptoria tritici ST99CH_3D7

Class: Amino-acid biosynthesis. Proteins placed by automatic annotation (unreviewed entries).

Sub-pathway: L-homocysteine from S-adenosyl-L-homocysteine
Step 1 of 1: adenosylhomocysteinase (EC 3.13.2.1). Genes: ZT3D7_G1662 (A0A1X7RGG1)
  S-adenosyl-L-homocysteine + H2O = L-homocysteine + adenosine [RHEA:21708]
